A KEGG organism pathway
Organism: Sinocyclocheilus rhinocerous (Eukaryotes > Animals > Fishes > Cypriniformes)
Projected from a reference pathway through KEGG orthologs, so not all of it need apply to this organism.

Reaction sequence 1:
1) sn-Glycerol 3-phosphate => 1-Acyl-sn-glycerol 3-phosphate. sn-Glycerol 3-phosphate + Acyl-CoA <=> 1-Acyl-sn-glycerol 3-phosphate + CoA (R00851, EC 2.3.1.15). Catalysed by glycerol-3-phosphate O-acyltransferase 1/2: 107755524, 107722223, gpat2 (107712449); glycerol-3-phosphate O-acyltransferase 3/4: 107706479, 107722810, agpat9l (107725122), 107758670, gpat4 (107746208), 107750301, 107725483, 107740984.
2) 1-Acyl-sn-glycerol 3-phosphate => Phosphatidate. Phosphatidate + CoA <=> 1-Acyl-sn-glycerol 3-phosphate + Acyl-CoA (R02241, EC 2.3.1.51). Catalysed by lysophosphatidate acyltransferase: 107752931, 107720917; lysocardiolipin and lysophospholipid acyltransferase: lclat1 (107711403), 107742083; lysophospholipid acyltransferase 1/2: mboat2 (107721374), 107756580, 107707682, 107752759; lysophosphatidic acid acyltransferase / lysophosphatidylinositol acyltransferase: 107718280, 107746273, 107739871; lysophosphatidiate acyltransferase: 107717842, agpat5 (107750743).
3) Phosphatidate => 1,2-Diacyl-sn-glycerol. Phosphatidate + H2O <=> 1,2-Diacyl-sn-glycerol + Orthophosphate (R02239, EC 3.1.3.4). Catalysed by phospholipid phosphatase: 107712879, 107713693, 107716555, 107719563, 107712504, 107729984, 107711217, 107729714, 107726877, plpp1a (107744102), 107744960, 107713274; phosphatidate phosphatase LPIN: lpin1b (107708326), 107705891, 107719498, lpin2 (107746902), lpin1a (107733125), 107751565, 107752863; diacylglycerol diphosphate phosphatase / phosphatidate phosphatase: plpp5 (107720719), 107712334, 107705081, 107751414.
4) 1,2-Diacyl-sn-glycerol => Triacylglycerol. Triacylglycerol + CoA <=> 1,2-Diacyl-sn-glycerol + Acyl-CoA (R02251, EC 2.3.1.20). Catalysed by diacylglycerol O-acyltransferase 1: 107741726, dgat1a (107751676), 107706563, 107724797; diacylglycerol O-acyltransferase 2: 107746411, dgat2 (107746984), 107752358.

Reaction sequence 2:
1) Triacylglycerol => 1,2-Diacyl-sn-glycerol. Triacylglycerol + H2O <=> 1,2-Diacyl-sn-glycerol + Fatty acid (R02250, EC 3.1.1.3). Catalysed by bile salt-stimulated lipase: 107754621, 107739714; patatin-like phospholipase domain-containing protein 3: 107743702, 107726050; patatin-like phospholipase domain-containing protein 2: 107716673, 107726855; hepatic triacylglycerol lipase: lipca (107750501), 107706849, 107714460; endothelial lipase: 107738997, 107711901.
2) 1,2-Diacyl-sn-glycerol => 1-Acylglycerol. 1,2-Diacyl-sn-glycerol + H2O <=> 1-Acylglycerol + Fatty acid (R02687, EC 3.1.1.3). Catalysed by bile salt-stimulated lipase: 107754621, 107739714; patatin-like phospholipase domain-containing protein 3: 107743702, 107726050; patatin-like phospholipase domain-containing protein 2: 107716673, 107726855; hepatic triacylglycerol lipase: lipca, 107706849, 107714460; endothelial lipase: 107738997, 107711901.
3) 1-Acylglycerol => Glycerol. 1-Acylglycerol + H2O <=> Glycerol + Fatty acid (R01351, EC 3.1.1.23). Catalysed by acylglycerol lipase: mgll (107717522), mgll (107711959); abhydrolase domain-containing protein 16A: 107717442, 107723554.

Further reactions:
  Glycerol => sn-Glycerol 3-phosphate. ATP + Glycerol <=> ADP + sn-Glycerol 3-phosphate (R00847, EC 2.7.1.30). Catalysed by glycerol kinase: 107739812, 107742635.
  1-Acylglycerol => 1-Acyl-sn-glycerol 3-phosphate. ATP + 1-Acylglycerol <=> ADP + 1-Acyl-sn-glycerol 3-phosphate (R02757, EC 2.7.1.94). Catalysed by acylglycerol kinase: agk (107738693).
  1-Acylglycerol => 1,2-Diacyl-sn-glycerol. Acyl-CoA + 1-Acylglycerol <=> CoA + 1,2-Diacyl-sn-glycerol (R03755, EC 2.3.1.22). Catalysed by 2-acylglycerol O-acyltransferase 2: 107747029, 107751377, mogat3a (107737975).
  1,2-Diacyl-sn-glycerol => Phosphatidate. ATP + 1,2-Diacyl-sn-glycerol <=> ADP + Phosphatidate (R02240, EC 2.7.1.107). Catalysed by diacylglycerol kinase (ATP): dgke (107710266), dgkaa (107756407), 107730813, 107711497, dgkd (107756214), 107742578, dgkq (107750339), 107710026, 107749781, 107729411, 107720796, dgkg (107723674), 107723717, 107740879, dgkb (107752640), 107753941, 107713732, dgkh (107749031), 107742290, dgkza (107722383), 107725751, 107726026.
  Digalactosyl-diacylglycerol => 1,2-Diacyl-3-beta-D-galactosyl-sn-glycerol. Digalactosyl-diacylglycerol + H2O <=> 1,2-Diacyl-3-beta-D-galactosyl-sn-glycerol + D-Galactose (R04470, EC 3.2.1.22). Catalysed by alpha-galactosidase: gla (107740142).
  Triacylglycerol => Fatty acid + 1,2-Diacyl-sn-glycerol. Glycerol + Fatty acid <=> Triacylglycerol (R01350, EC 3.1.1.34). Catalysed by lipoprotein lipase: lpla (107715086), 107715087, 107757476, 107750918, 107754598.
  1-Acylglycerol => 1,2-Diacyl-sn-glycerol. 2,3-Dehydroacyl-CoA + 1-Acylglycerol <=> CoA + 1,2-Diacyl-sn-glycerol (R03756, EC 2.3.1.22). Catalysed by 2-acylglycerol O-acyltransferase 2: 107747029, 107751377, mogat3a.
  Glycerone => Glycerone phosphate. ATP + Glycerone <=> ADP + Glycerone phosphate (R01011, EC 2.7.1.29). Catalysed by triose/dihydroxyacetone kinase / FAD-AMP lyase (cyclizing): tkfc (107731922).
  Glycerol <=> D-Glyceraldehyde. Glycerol + NAD+ <=> D-Glyceraldehyde + NADH + H+ (R01036, EC 1.1.1.21). Catalysed by aldehyde reductase: akr1b1.2 (107725652), 107729832.
  D-Glyceraldehyde <=> D-Glycerate. D-Glyceraldehyde + NAD+ + H2O <=> D-Glycerate + NADH + H+ (R01752, EC 1.2.1.3). Catalysed by aldehyde dehydrogenase (NAD+): 107731974, aldh16a1 (107730774), 107717251, 107713209, 107740012, 107729490, 107728351, aldh3a2a (107729125); aldehyde dehydrogenase family 9 member A1: 107745793, 107731138, aldh9a1b (107719265); aldehyde dehydrogenase family 7 member A1: aldh7a1 (107715563).
  D-Glycerate => 2-Phospho-D-glycerate. D-Glycerate + ATP <=> 2-Phospho-D-glycerate + ADP (R08572, EC 2.7.1.165). Catalysed by glycerate 2-kinase: 107750240, glyctk (107713503).
  Glycerol <=> D-Glyceraldehyde. Glycerol + NADP+ <=> D-Glyceraldehyde + NADPH + H+ (R01041, EC 1.1.1.2, 1.1.1.21). Catalysed by alcohol dehydrogenase (NADP+): 107725198, 107731642, akr1a1a (107708643); aldehyde reductase: akr1b1.2, 107729832.

Compounds on the reference map, across all species:
UDP-glucose; Acyl-CoA; sn-Glycerol 3-phosphate; D-Glucose 1-phosphate; Glycerone phosphate; Glycerol; Fatty acid; Acyl-[acyl-carrier protein]; Glycerone; 3-Phospho-D-glycerate; D-Glycerate; Phosphatidate; Triacylglycerol; D-Glyceraldehyde; 2-Phospho-D-glycerate; 1,2-Diacyl-sn-glycerol; 1-Acyl-sn-glycerol 3-phosphate; 3-Hydroxypropanal; 1-Acylglycerol; Acyl phosphate; Propane-1,3-diol; 1,2-Diacyl-3-beta-D-galactosyl-sn-glycerol; 3-D-Glucosyl-1,2-diacylglycerol; 2-Acyl-3-O-(beta-D-galactosyl)-sn-glycerol; 1,2-Diacyl-3-[3-(alpha-D-N-acetylneuraminyl)-beta-D-galactosyl]-sn-glycerol; 3-beta-D-Galactosyl-sn-glycerol; Digalactosyl-diacylglycerol; Acyl1-monogalactosyl-diacylglycerol; Diglucosyldiacylglycerol; Glycerophosphoglycoglycerolipid; Lipoteichoic acid; 1,2-Diacyl-3-alpha-D-glucosyl-sn-glycerol; alpha-Kojibiosyldiacylglycerol; UDP-6-sulfoquinovose; Sulfoquinovosyldiacylglycerol; Glycerophosphoglycoglycerolipid; Lipoteichoic acid; 1,2-Diacyl-3-O-[beta-D-galactosyl-(1->6)-beta-D-galactosyl]-sn-glycerol

The pathway described above: Glycerolipid metabolism - Sinocyclocheilus rhinocerous
KEGG pathway srx00561
Class: Metabolism > Lipid metabolism

Modules complete in this genome:
  Acylglycerol degradation (M00098)
  Triacylglycerol biosynthesis (M00089)

Related pathways:
  Glycolysis / Gluconeogenesis; Fatty acid degradation; Glycerophospholipid metabolism
